Coenzyme metabolism > iron-sulfur cluster assembly machinery > cytosolic CIA system
Lactuca sativa, MapMan bin assignment (PLAZA 5.0)

Identifier: 7.11.3
Parent bin: Coenzyme metabolism > iron-sulfur cluster assembly machinery
Child terms with annotated genes: Coenzyme metabolism > iron-sulfur cluster assembly machinery > cytosolic CIA system > assembly phase (4); Coenzyme metabolism > iron-sulfur cluster assembly machinery > cytosolic CIA system > transfer phase (10)

Coenzyme metabolism > iron-sulfur cluster assembly machinery > cytosolic CIA system > assembly phase (4):
Lsat_1_v5_gn_0_8180, Lsat_1_v5_gn_3_62741, Lsat_1_v5_gn_3_7261, Lsat_1_v5_gn_9_32960

Coenzyme metabolism > iron-sulfur cluster assembly machinery > cytosolic CIA system > transfer phase (10):
- Lsat_1_v5_gn_0_32381
- Lsat_1_v5_gn_2_76261
- Lsat_1_v5_gn_3_21081
- Lsat_1_v5_gn_4_97440
- Lsat_1_v5_gn_5_164801
- Lsat_1_v5_gn_5_61500
- Lsat_1_v5_gn_6_62021
- Lsat_1_v5_gn_6_62041
- Lsat_1_v5_gn_6_62060
- Lsat_1_v5_gn_8_77061
